Organism: Beta vulgaris
Source: MapMan bin assignment (PLAZA 5.0)

Genes assigned to this bin (3):
- EL10Ac6g13240
- EL10Ac7g16868
- EL10Ac3g07026

MapMan bin: Cell wall organisation > Casparian strip formation > lignin polymerization scaffold protein (CASP)
Identifier: 21.10.3
Parent bin: Cell wall organisation > Casparian strip formation
